One subsystem of Chlorella Ohadii GEM (fayazsoleymani/c_ohadii_GEM), a genome-scale metabolic model of Chlorella ohadii: 3 reactions and 2 genes.

1. L-valine:2-oxoglutarate aminotransferase;branched chain amino acid transaminase;valine transaminase
   2-oxoglutarate + L-valine -> 3-methyl-2-oxobutanoate + L-glutamate  (cytoplasm)
   Genes: KAI7843526.1 Closed in the default model.

2. L-valine:2-oxoglutarate aminotransferase;branched chain amino acid transaminase;valine transaminase_mitochondrion, EC 2.6.1.42
   L-glutamate + 3-methyl-2-oxobutanoate -> L-valine + 2-oxoglutarate  (mitochondrion)
   Genes: KAI7837354.1 or KAI7843526.1
   KEGG R01214

3. L-valine:2-oxoglutarate aminotransferase;branched chain amino acid transaminase;valine transaminase_mitochondrion
   L-valine + 2-oxoglutarate -> L-glutamate + 3-methyl-2-oxobutanoate  (mitochondrion)
   Genes: KAI7837354.1 Closed in the default model.

Subsystem: L-alanine biosynthesis I